D-gluconate degradation in Opisthocomus hoazin

Class: Carbohydrate acid metabolism. Proteins placed by automatic annotation (unreviewed entries).

Member: gluconokinase (EC 2.7.1.12). Genes: N306_13548 (A0A091XG32)
  D-gluconate + ATP = 6-phospho-D-gluconate + ADP + H(+) [RHEA:19433]
